Alternate Carbon Metabolism in Ornithinibacillus californiensis DSM 16628
Subsystem of EMBL GEMs Ornithinibacillus californiensis DSM 16628, a genome-scale metabolic model of Ornithinibacillus californiensis DSM 16628. It holds 65 reactions and 60 genes.
The model file names no subsystems; reactions are grouped by the subsystem or pathway that their identifiers have in BiGG, VMH, KEGG or MetaCyc, so a group may be only a fragment of its pathway.

1. Arbutin 6-phosphate glucohydrolase, EC 3.2.1.86
   Arbutin 6-phosphate + H2O → D-Glucose 6-phosphate + Hydroquinone  (cytosol)
   Genes: WP_047985605.1

2. Phosphoglucomutase, EC 5.4.2.5
   D-Glucose 1-phosphate ⇌ D-Glucose 6-phosphate  (cytosol)
   Genes: WP_047986578.1

3. N-acetylmuramate 6-phosphate hydrolase, EC 4.2.1.126
   N-acetylmuramate 6-phosphate + H2O → N-Acetyl-D-glucosamine 6-phosphate + D-Lactate  (cytosol)
   Genes: WP_047984456.1

4. N-acetylglucosamine-6-phosphate deacetylase, EC 3.5.1.25
   N-Acetyl-D-glucosamine 6-phosphate + H2O → Acetate + D-Glucosamine 6-phosphate  (cytosol)
   Genes: WP_047984493.1

5. Glucosamine-6-phosphate deaminase, EC 3.5.99.6
   D-Glucosamine 6-phosphate + H2O → D-Fructose 6-phosphate + Ammonium  (cytosol)
   Genes: WP_064971727.1

6. D-fructose 6-phosphate phosphatase
   D-Fructose 6-phosphate + H2O → D-Fructose + Phosphate  (cytosol)
   Genes: WP_084710654.1

7. Hexokinase (D-fructose:ATP), EC 2.7.1.4
   ATP + D-Fructose → ADP + D-Fructose 6-phosphate + H+  (cytosol)
   Genes: WP_047983540.1 or WP_047983608.1

8. N-acetylmannosamine 6-phosphate epimerase, EC 5.1.3.9
   N-Acetyl-D-mannosamine 6-phosphate ⇌ N-Acetyl-D-glucosamine 6-phosphate  (cytosol)
   Genes: WP_047985176.1

9. N-Acetylneuraminate lyase, EC 4.1.3.3
   N-Acetylneuraminate → N-Acetyl-D-mannosamine + Pyruvate  (cytosol)
   Genes: WP_047985171.1

10. N-acetyl-D-mannosamine kinase, EC 2.7.1.60
   N-Acetyl-D-mannosamine + ATP → N-Acetyl-D-mannosamine 6-phosphate + ADP + H+  (cytosol)
   Genes: WP_047984095.1

11. Adenosine hydrolase, EC 3.2.2.8
   Adenosine + H2O → Adenine + D-Ribose  (cytosol)
   Genes: WP_047983535.1 or WP_084710746.1

12. Ribokinase, EC 2.7.1.15
   ATP + D-Ribose → ADP + H+ + Alpha-D-Ribose 5-phosphate  (cytosol)
   Genes: WP_047982913.1 or WP_047983530.1 or WP_047985759.1

13. Phosphopentomutase, EC 5.4.2, 5.4.2.2, 5.4.2.7
   Alpha-D-Ribose 1-phosphate ⇌ Alpha-D-Ribose 5-phosphate  (cytosol)
   Genes: WP_047985364.1

14. Ribose 5-phosphate phosphatase
   H2O + Alpha-D-Ribose 5-phosphate → Phosphate + D-Ribose  (cytosol)
   Genes: WP_084710654.1

15. Alcohol dehydrogenase (methanol), EC 1.1.1.244
   Methanol + NAD+ ⇌ Formaldehyde + H+ + NADH  (cytosol)
   Genes: WP_047985440.1

16. Alcohol dehydrogenase (butanol), EC 1.1.1, 1.1.1.-
   NAD+ + Butanol ⇌ Butanal + H+ + NADH  (cytosol)

17. Aldehyde dehydrogenase (butanal, NAD)
   Butanal + H2O + NAD+ → Butyrate (n-C4:0) + 2 H+ + NADH  (cytosol)
   Genes: WP_047985782.1

18. Aldehyde dehydrogenase (propanal, NADP)
   H2O + NADP+ + Propanal → 2 H+ + NADPH + Propionate (n-C3:0)  (cytosol)
   Genes: WP_047983104.1

19. Acetate-CoA ligase (ADP-forming), EC 6.2.1.13
   ATP + CoA + Propionate (n-C3:0) → ADP + Phosphate + Propanoyl-CoA  (cytosol)
   Genes: WP_047983063.1

20. Pyruvate synthase
   2-Oxobutanoate + CoA + Ferredoxin (oxidized form 4:2) ⇌ CO2 + H+ + Propanoyl-CoA + Ferredoxin (reduced form 4:2)  (cytosol)

21. 4-methyl-2-oxopentaoate dehydrogenase (ferredoxin)
   4-Methyl-2-oxopentanoate + CoA + Ferredoxin (oxidized form 4:2) ⇌ CO2 + H+ + Isovaleryl-CoA + Ferredoxin (reduced form 4:2)  (cytosol)

22. 3-oxoacid CoA-transferase (Succinyl-CoA: 3-methylbutanoate)
   Succinyl-CoA + 3-Methylbutanoic acid ⇌ Succinate + Isovaleryl-CoA  (cytosol)
   Genes: WP_047985520.1

23. Propanoyl-CoA: succinate CoA-transferase, EC 2.8.3.1
   Propanoyl-CoA + Succinate → Propionate (n-C3:0) + Succinyl-CoA  (cytosol)
   Genes: WP_047985752.1

24. Propionate kinase, EC 2.7.2.15
   ADP + Propanoyl phosphate ⇌ ATP + Propionate (n-C3:0)  (cytosol)
   Genes: WP_047985102.1

25. Methylmalonyl-CoA mutase, EC 5.4.99.2
   Succinyl-CoA → (R)-Methylmalonyl-CoA  (cytosol)
   Genes: WP_047985384.1 and WP_047985385.1

26. Methylmalonyl-CoA epimerase, EC 5.1.99.1
   (R)-Methylmalonyl-CoA ⇌ (S)-Methylmalonyl-CoA  (cytosol)
   Genes: WP_047985384.1

27. Methylmalonyl-CoA decarboxylase, EC 4.1.1.9
   H+ + (S)-Methylmalonyl-CoA → CO2 + Propanoyl-CoA  (cytosol)

28. Phosphate acetyltransferase, EC 2.3.1.8
   Phosphate + Propanoyl-CoA → CoA + Propanoyl phosphate  (cytosol)
   Genes: WP_047983826.1

29. Allantoate amidohydrolase, EC 3.5.3.9
   Allantoate + 2 H+ + 2 H2O → CO2 + 2 Ammonium + (-)-Ureidoglycolate  (cytosol)
   Genes: WP_047983328.1 or WP_047984227.1

30. L-fucose isomerase, EC 5.3.1.3
   D Arabinose ⇌ D-Ribulose  (cytosol)
   Genes: WP_047985200.1

31. 3,5-cyclic-nucleotide phosphodiesterase
   H2O + Cyclic diguanosine monophosphate → H+ + 5-Phosphoguanylyl(3->5)guanosine  (cytosol)
   Genes: WP_047983432.1 or WP_047983616.1 or WP_047983690.1 or WP_047985456.1 or WP_047986032.1 or WP_047986448.1 or WP_053074925.1 or WP_053074957.1

32. Cytidine hydrolase, EC 3.2.2.8
   Cytidine + H2O → Cytosine + D-Ribose  (cytosol)
   Genes: WP_047983535.1 or WP_047986568.1 or WP_084710746.1

33. Deoxyribokinase, EC 2.7.1.15
   ATP + Deoxyribose → 2-Deoxy-D-ribose 5-phosphate + ADP + H+  (cytosol)
   Genes: WP_047982913.1 or WP_047985759.1

34. Deoxyribose-phosphate aldolase, EC 4.1.2.4
   2-Deoxy-D-ribose 5-phosphate → Acetaldehyde + Glyceraldehyde 3-phosphate  (cytosol)
   Genes: WP_047986329.1

35. Aldehyde dehydrogenase (acetaldehyde, NAD), EC 1.2.1.5
   Acetaldehyde + H2O + NAD+ → Acetate + 2 H+ + NADH  (cytosol)
   Genes: WP_047983104.1 or WP_047984742.1 or WP_047985380.1 or WP_047985782.1

36. Aldehyde dehydrogenase (acetaldehyde, NADP), EC 1.2.1.5
   Acetaldehyde + H2O + NADP+ → Acetate + 2 H+ + NADPH  (cytosol)
   Genes: WP_047983104.1

37. Tagatose-bisphosphate aldolase, EC 4.1.2.40
   D-Tagatose 1,6-biphosphate ⇌ Dihydroxyacetone phosphate + Glyceraldehyde 3-phosphate  (cytosol)

38. Phosphopentomutase 2 (deoxyribose), EC 5.4.2.7
   2-Deoxy-D-ribose 1-phosphate ⇌ 2-Deoxy-D-ribose 5-phosphate  (cytosol)
   Genes: WP_047985364.1

39. Beta-fructofuranosidase, EC 3.2.1.26
   H2O + Sucrose 6-phosphate → D-Fructose + D-Glucose 6-phosphate  (cytosol)
   Genes: WP_047983635.1

40. Galactitol-1-phosphate dehydrogenase, EC 1.1.1.251, 1.1.1.
   Galactitol 1-phosphate + NAD+ ⇌ H+ + NADH + D-Tagatose 6-phosphate  (cytosol)

41. Phosphofructokinase, EC 2.7.1.56
   ATP + D-Tagatose 6-phosphate → ADP + H+ + D-Tagatose 1,6-biphosphate  (cytosol)
   Genes: WP_047985075.1

42. Hydroxypyruvate reductase (NADH), EC 1.1.1.81
   H+ + Hydroxypyruvate + NADH → (R)-Glycerate + NAD+  (cytosol)
   Genes: WP_047985179.1

43. Ketoinositol reductase
   Myo-Inositol + NADP+ ⇌ H+ + NADPH + 2-Inosose  (cytosol)

44. Lactaldehyde dehydrogenase, EC 1.2.1.22
   H2O + L-Lactaldehyde + NAD+ → 2 H+ + L-Lactate + NADH  (cytosol)
   Genes: WP_047983104.1 or WP_047985782.1

45. Lacaldehyde reductase (S-propane-1,2-diol forming), EC 1.1.1.77
   H+ + L-Lactaldehyde + NADH ⇌ (S)-Propane-1,2-diol + NAD+  (cytosol)
   Genes: WP_047985380.1

46. Maltodextrin glucosidase (maltoheptaose), EC 3.2.1.20
   H2O + Maltoheptaose → D-Glucose + Maltohexaose  (cytosol)
   Genes: WP_047983180.1 or WP_047984441.1

47. Maltodextrin glucosidase (maltohexaose), EC 3.2.1.20
   H2O + Maltohexaose → D-Glucose + Maltopentaose  (cytosol)
   Genes: WP_047983180.1 or WP_047984441.1

48. Maltodextrin glucosidase (maltopentaose), EC 3.2.1.74
   H2O + Maltopentaose → D-Glucose + Maltotetraose  (cytosol)
   Genes: WP_047983180.1 or WP_047984441.1

49. Maltodextrin glucosidase (maltotetraose)
   H2O + Maltotetraose → D-Glucose + Maltotriose  (cytosol)
   Genes: WP_047983180.1 or WP_047984441.1

50. Maltodextrin glucosidase (maltotriose), EC 3.2.1.20
   H2O + Maltotriose → D-Glucose + Maltose  (cytosol)
   Genes: WP_047983180.1 or WP_047984441.1

51. Phosphoglycolate phosphatase, EC 3.1.3.18
   2-Phosphoglycolate + H2O → Glycolate + Phosphate  (cytosol)
   Genes: WP_047984098.1 or WP_047986532.1 or WP_047986597.1

52. Glycolate oxidase
   Glycolate + Ubiquinone-8 → Glyoxylate + Ubiquinol-8  (cytosol)
   Genes: WP_047985574.1

53. Glycolate oxidase
   Glycolate + Menaquinone 8 → Glyoxylate + Menaquinol 8  (cytosol)
   Genes: WP_047985574.1

54. Glycolate oxidase
   2-Demethylmenaquinone 8 + Glycolate → 2-Demethylmenaquinol 8 + Glyoxylate  (cytosol)
   Genes: WP_047985574.1

55. Phosphomannomutase, EC 5.4.2.8
   D-Mannose 1-phosphate ⇌ D-Mannose 6-phosphate  (cytosol)
   Genes: WP_047983843.1

56. Mannose 6-phosphate phosphatase
   H2O + D-Mannose 6-phosphate → D-Mannose + Phosphate  (cytosol)
   Genes: WP_047983681.1 or WP_084710654.1

57. Hexokinase (D-mannose:ATP), EC 2.7.1.7
   ATP + D-Mannose → ADP + H+ + D-Mannose 6-phosphate  (cytosol)

58. Sucrose hydrolyzing enzyme, EC 3.2.1.48
   H2O + Sucrose → D-Fructose + D-Glucose  (cytosol)
   Genes: WP_047983180.1

59. Trehalose-6-phosphate hydrolase, EC 3.2.1.93
   H2O + Alpha,alpha'-Trehalose 6-phosphate → D-Glucose 6-phosphate + D-Glucose  (cytosol)
   Genes: WP_047983178.1

60. UDPglucose 4-epimerase, EC 5.1.3.2
   UDPglucose ⇌ UDPgalactose  (cytosol)
   Genes: WP_047983865.1 or WP_047983993.1 or WP_047986110.1 or WP_084710638.1

61. Uridine hydrolase, EC 3.2.2.3
   H2O + Uridine → D-Ribose + Uracil  (cytosol)
   Genes: WP_047983535.1 or WP_047986568.1 or WP_084710746.1

62. Formyl-CoA Transferase, EC 2.8.3.16
   Formyl-CoA + Oxalate ⇌ Formate + Oxalyl-CoA  (cytosol)
   Genes: WP_047984732.1

63. Oxalyl-CoA decarboxylase, EC 4.1.1.8
   H+ + Oxalyl-CoA → CO2 + Formyl-CoA  (cytosol)

64. Glycerol-3-phosphatase, EC 3.1.3.21
   Glycerol 3-phosphate + H2O → Glycerol + Phosphate  (cytosol)
   Genes: WP_084710654.1

65. Glycerol kinase, EC 2.7.1.30
   ATP + Glycerol → ADP + Glycerol 3-phosphate + H+  (cytosol)
   Genes: WP_047984214.1